Trehalose degradation II

Organism: Sesamum indicum
Source: Plant Reactome R-SIN-1119601; GO: trehalose catabolic process (GO:0005993)

Inferred computationally, by protein orthology, from the curated rice pathway; names of forms and residue numbers follow that pathway's proteins.

Parent pathway: Carbohydrate metabolism

Steps in order:

(1) alpha,alpha-trehalase
Equation: H2O + alpha,alpha'-trehalose -> 2 beta-D-glucose
Takes place in: cytosol
Catalyst: Homologues of trehalase (LOC_OS10G37660), alpha,alpha-trehalase activity (EC 3.2.1.28)
Where:
  beta-D-glucose = D-glucopyranose
  Homologues of trehalase (LOC_OS10G37660) = any of LOC105164499, SIN_1008398
Followed by: step 2

(2) Glucokinase
Equation: beta-D-glucose + ATP -> beta-D-glucose-6-phosphate + ADP + H+
Takes place in: cytosol
Catalyst: glucokinase, glucokinase activity (EC 2.7.1.2)
Where:
  glucokinase = any of Homologues of hexokinase 3 (LOC_OS01G71320), HXK3
  Homologues of hexokinase 3 (LOC_OS01G71320) = any of LOC105170913, SIN_1003304

Participating genes (5): HXK3, LOC105164499, LOC105170913, SIN_1003304, SIN_1008398